Fe-Mo cofactor biosynthesis in Geoalkalibacter ferrihydriticus DSM 17813

Class: Cofactor biosynthesis. Proteins placed by automatic annotation (unreviewed entries).

Other members. Genes: GFER_00800 (A0A0C2DV71), GFER_12825 (A0A0C2EC25), GFER_00805 (A0A0C2HR18)
